One subsystem of AGORA2 Oceanobacillus caeni HM6, a genome-scale metabolic model of Oceanobacillus caeni HM6, version 2.01: 46 reactions and 25 genes.
Reactions are grouped by the subsystem they have in other AGORA2 strains.

- AMP + ATP ⇌ 2 ADP in the cytoplasm. Adenylate Kinase (EC 2.7.4.3), encoded by AFL42_RS06445.
- AMP + triphosphate(5-) ⇌ ADP + Diphosphate in the cytoplasm. adenylate kinase (Inorganic triphosphate) (EC 2.7.4.3), encoded by AFL42_RS06445.
- ATP → 3,5-cyclic AMP(1-) + Diphosphate in the cytoplasm. Adenylate Cyclase (EC 4.6.1.1), encoded by AFL42_RS10415 or AFL42_RS10415.
- ADPribose + H2O → AMP + 2 H+ + alpha-D-Ribose 5-phosphate in the cytoplasm. ADPribose Diphosphatase (EC 3.6.1.13), encoded by AFL42_RS06055.
- H2O + adenosine 3,5-bismonophosphate(4-) → AMP + phosphate in the cytoplasm. 3, 5-Bisphosphate Nucleotidase (EC 3.1.3.7, 3.1.3.97), no gene assigned.
- ATP + Cytidine → ADP + CMP + H+ in the cytoplasm. ATPcytidine 5-Phosphotransferase (EC 2.7.1.213, 2.7.1.48), encoded by AFL42_RS04075.
- Cytidine + GTP → CMP + GDP + H+ in the cytoplasm. cytidine kinase (GTP) (EC 2.7.1.213, 2.7.1.48), encoded by AFL42_RS04075.
- ATP + CMP ⇌ ADP + CDP in the cytoplasm. Cytidylate Kinase (CMP) (EC 2.7.4.14, 2.7.4.25), encoded by AFL42_RS17180.
- ATP + CDP ⇌ ADP + CTP in the cytoplasm. Nucleoside-Diphosphate Kinase (ATP:CDP) (EC 2.7.4.6), encoded by AFL42_RS07600.
- CDP + Reduced thioredoxin → dCDP + H2O + Oxidized thioredoxin in the cytoplasm. Ribonucleoside-Diphosphate Reductase (CDP) (EC 1.17.4.1), encoded by AFL42_RS05980 or AFL42_RS05970.
- ATP + dCMP ⇌ ADP + dCDP in the cytoplasm. Cytidylate Kinase (dCMP) (EC 2.7.4.13, 2.7.4.14, 2.7.4.25), encoded by AFL42_RS17180.
- ATP + dCDP ⇌ ADP + dCTP in the cytoplasm. Nucleoside-Diphosphate Kinase (ATP:dCDP) (EC 2.7.4.6), encoded by AFL42_RS07600.
- 2-deoxyadenosine + H2O + H+ → Deoxyinosine + Ammonium in the cytoplasm. Deoxyadenosine Deaminase (EC 3.5.4.4), encoded by AFL42_RS01905.
- ATP + 2-deoxyadenosine → ADP + dAMP(2-) + H+ in the cytoplasm. Deoxyadenosine Kinase (EC 2.7.1.145, 2.7.1.74, 2.7.1.76), encoded by (AFL42_RS15855 or AFL42_RS15860) and (AFL42_RS15855 or AFL42_RS15860).
- ATP + dAMP(2-) ⇌ ADP + dADP in the cytoplasm. ATP:AMP Phosphotransferase Ec:2.7.4.11, encoded by AFL42_RS06445.
- dATP + GMP ⇌ dADP + GDP in the cytoplasm. guanylate kinase (GMPdATP) (EC 2.7.4.8), encoded by AFL42_RS03810.
- ATP + dADP ⇌ ADP + dATP in the cytoplasm. Nucleoside-Diphosphate Kinase (ATP:dADP) (EC 2.7.4.6), encoded by AFL42_RS07600.
- ATP + Deoxyuridine → ADP + dUMP + H+ in the cytoplasm. Deoxyuridine Kinase (ATP:Deoxyuridine) (EC 2.7.1.145, 2.7.1.21), encoded by AFL42_RS06970.
- dUMP + 5,10-Methylenetetrahydrofolate → 7,8-Dihydrofolate + dTMP in the cytoplasm. Thymidylate Synthase (EC 2.1.1.45), no gene assigned.
- ATP + dTMP → ADP + dTDP in the cytoplasm. DTMP Kinase (EC 2.7.4.12, 2.7.4.13, 2.7.4.9), encoded by AFL42_RS15015.
- ATP + dTDP ⇌ ADP + dTTP in the cytoplasm. Nucleoside-Diphosphate Kinase (ATP:dTDP) (EC 2.7.4.6), encoded by AFL42_RS07600.
- Deoxyuridine + phosphate ⇌ 2-Deoxy-D-ribose 1-phosphate + uracil in the cytoplasm. Deoxyuridine Phosphorylase (EC 2.4.2.1, 2.4.2.2, 2.4.2.3, 2.4.2.4), encoded by AFL42_RS00825 or AFL42_RS03550 or AFL42_RS03540.
- ATP + GDP ⇌ ADP + GTP in the cytoplasm. Nucleoside-Diphosphate Kinase (ATP:GDP) (EC 2.7.4.6), encoded by AFL42_RS07600.
- ATP + UDP ⇌ ADP + UTP in the cytoplasm. Nucleoside-Diphosphate Kinase (ATP:UDP) (EC 2.7.4.6), encoded by AFL42_RS07600.
- ATP + Ammonium + UTP → ADP + CTP + 2 H+ + phosphate in the cytoplasm. CTP Synthase (NH3) (EC 6.3.4.2), encoded by AFL42_RS12970.
- Cytidine + UTP → CMP + H+ + UDP in the cytoplasm. UTPcytidine 5-phosphotransferase (EC 2.7.1.48), encoded by AFL42_RS04075.
- Adenosine + phosphate ⇌ Adenine + alpha-D-Ribose 1-phosphate in the cytoplasm. Purine-Nucleoside Phosphorylase (Adenosine) (EC 2.4.2.1), encoded by AFL42_RS03550 or AFL42_RS00825.
- Adenine + H2O + H+ → Hypoxanthine + Ammonium in the cytoplasm. adenine deaminase (EC 3.5.4.2), encoded by AFL42_RS14105.
- phosphate + xanthosine ⇌ alpha-D-Ribose 1-phosphate + Xanthine in the cytoplasm. Purine-Nucleoside Phosphorylase (Xanthosine) (EC 2.4.2.-, 2.4.2.1), encoded by AFL42_RS00825 or AFL42_RS03550.
- ADP + Reduced thioredoxin → dADP + H2O + Oxidized thioredoxin in the cytoplasm. Ribonucleoside-Diphosphate Reductase (ADP) (EC 1.17.4.1), encoded by AFL42_RS05980 or AFL42_RS05970.
- GDP + Reduced thioredoxin → dGDP + H2O + Oxidized thioredoxin in the cytoplasm. Ribonucleoside-Diphosphate Reductase (GDP) (EC 1.17.4.1), encoded by AFL42_RS05980 or AFL42_RS05970.
- ATP + dGMP ⇌ ADP + dGDP in the cytoplasm. Deoxyguanylate Kinase (dGMP:ATP) (EC 2.7.4.12, 2.7.4.13, 2.7.4.8), encoded by AFL42_RS03810.
- ATP + dGDP ⇌ ADP + dGTP in the cytoplasm. Nucleoside-Diphosphate Kinase (ATP:dGDP) (EC 2.7.4.6), encoded by AFL42_RS07600.
- Reduced thioredoxin + UDP → dUDP + H2O + Oxidized thioredoxin in the cytoplasm. Ribonucleoside-Diphosphate Reductase (UDP) (EC 1.17.4.1), encoded by AFL42_RS05980 or AFL42_RS05970.
- ATP + dUDP ⇌ ADP + dUTP in the cytoplasm. Nucleoside-Diphosphate Kinase (ATP:dUDP) (EC 2.7.4.6), encoded by AFL42_RS07600.
- ATP + H+ + sulfate → 5-adenylyl sulfate(2-) + Diphosphate in the cytoplasm. Sulfate Adenylyltransferase (EC 2.7.7.4), encoded by AFL42_RS03490 or AFL42_RS14510.
- 5-adenylyl sulfate(2-) + ATP → ADP + H+ + Phosphoadenosine phosphosulfate in the cytoplasm. Adenylyl-Sulfate Kinase (EC 2.7.1.25), encoded by AFL42_RS14520.
- ATP + Thymidine → ADP + dTMP + H+ in the cytoplasm. Thymidine Kinase (ATP:Thymidine) (EC 2.7.1.145, 2.7.1.21), encoded by AFL42_RS06970.
- ATP + UMP → ADP + UDP in the cytoplasm. uridylate kinase (UMP) (EC 2.7.4.22), no gene assigned.
- ATP + Deoxyguanosine → ADP + dGMP + H+ in the cytoplasm. ATP:Deoxyguanosine 5-Phosphotransferase (EC 2.7.1.113), encoded by (AFL42_RS15855 or AFL42_RS15860) and (AFL42_RS15860 or AFL42_RS15855).
- Cytidine + ITP(3-) → CMP + H+ + IDP(3-) in the cytoplasm. ITPcytidine 5-phosphotransferase (EC 2.7.4.14), encoded by AFL42_RS17180.
- ATP + IDP(3-) ⇌ ADP + ITP(3-) in the cytoplasm. Nucleoside-Diphosphate Kinase (ATP:IDP) (EC 2.7.4.6), encoded by AFL42_RS07600.
- ATP + GMP ⇌ ADP + GDP in the cytoplasm. Guanylate Kinase (GMP:ATP) (EC 2.7.4.8), encoded by AFL42_RS03810.
- GMP + 2 H+ + NADPH → IMP + NADP+ + Ammonium in the cytoplasm. GMP Reductase (EC 1.7.1.7), encoded by AFL42_RS10345.
- H2O + IMP + NAD+ → H+ + NADH + Xanthosine 5-phosphate in the cytoplasm. IMP Dehydrogenase (EC 1.1.1.205), encoded by AFL42_RS10905.
- ATP + L-glutamine + H2O + Xanthosine 5-phosphate → AMP + L-glutamate + GMP + 2 H+ + Diphosphate in the cytoplasm. GMP Synthase (EC 6.3.5.2), encoded by AFL42_RS13730.

Subsystem: Nucleotide interconversion